Protein homeostasis > ubiquitin-proteasome system > N-degron pathways > Pro/N-degron pathway > GID ubiquitination complex > component GID5
Arabidopsis thaliana, MapMan bin assignment (MapMan store resource 532)

Identifier: 19.2.1.3.1.5
Parent bin: Protein homeostasis > ubiquitin-proteasome system > N-degron pathways > Pro/N-degron pathway > GID ubiquitination complex

Genes assigned to this bin (1):
- AT1G51350 (ARM repeat superfamily protein)
